Organism: Fulvimonas soli. Proteins placed by automatic annotation (unreviewed entries).

Sub-pathway: CDP-diacylglycerol from sn-glycerol 3-phosphate
Step 1 of 3: glycerol-3-phosphate 1-O-acyltransferase (EC 2.3.1.15). Genes: plsB (C7456_10238, A0A316IYI3)
  sn-glycerol 3-phosphate + an acyl-CoA = a 1-acyl-sn-glycero-3-phosphate + CoA [RHEA:15325]
Step 3 of 3: phosphatidate cytidylyltransferase (EC 2.7.7.41). Genes: C7456_103138 (A0A316IG69)
  a 1,2-diacyl-sn-glycero-3-phosphate + CTP + H(+) = a CDP-1,2-diacyl-sn-glycerol + diphosphate [RHEA:16229]

Pathway: CDP-diacylglycerol biosynthesis (phospholipid metabolism) in Fulvimonas soli.
